One subsystem of EMBL GEMs Elstera litoralis Dia 1, a genome-scale metabolic model of Elstera litoralis Dia 1: 26 reactions and 15 genes.
The model file names no subsystems; reactions are grouped by the subsystem or pathway that their identifiers have in BiGG, VMH, KEGG or MetaCyc, so a group may be only a fragment of its pathway.

- N2-Acetyl-L-ornithine + H2O → Acetate + Ornithine in the cytosol. Acetylornithine deacetylase (EC 3.5.1.16), encoded by WP_045775008.1 or WP_052711659.1.
- Ornithine → Ammonium + L-Proline in the cytosol. Ornithine cyclodeaminase (EC 4.3.1.12), encoded by WP_045774126.1 or WP_052711730.1.
- H+ + Ornithine → CO2 + Putrescine in the cytosol. Ornithine Decarboxylase (EC 4.1.1.17), encoded by WP_052711639.1.
- S-Adenosylmethioninamine + Putrescine → 5-Methylthioadenosine + H+ + Spermidine in the cytosol. Spermidine synthase (EC 2.5.1.16), no gene assigned.
- 5-Methylthioadenosine + Phosphate → Adenine + 5-Methylthio-5-deoxy-D-ribose 1-phosphate in the cytosol. 5  methylthioadenosine phosphorylase (EC 2.4.2.28), encoded by WP_045775591.1.
- 5-Methylthio-5-deoxy-D-ribose 1-phosphate ⇌ 5-Methylthio-5-deoxy-D-ribulose 1-phosphate in the cytosol. 5-methylthioribose-1-phosphate isomerase (EC 5.3.1.23), no gene assigned.
- 5-Methylthio-5-deoxy-D-ribulose 1-phosphate → H2O + 2,3-diketo-5-methylthio-1-phosphopentane in the cytosol. 5-Methylthio-5-deoxy-D-ribulose 1-phosphate dehydratase (EC 4.2.1.109), no gene assigned.
- H2O + O2 + 2,3-diketo-5-methylthio-1-phosphopentane → Formate + 2 H+ + Phosphate + 2-keto-4-methylthiobutyrate in the cytosol. 2,3-diketo-5-methylthio-1-phosphopentane degradation reaction, no gene assigned.
- L-Glutamate + 2-keto-4-methylthiobutyrate → 2-Oxoglutarate + L-Methionine in the cytosol. 2-keto-4-methylthiobutyrate transamination (EC 2.6.1.5, 2.6.1.57), encoded by WP_045775524.1 or WP_045775815.1.
- 4-Aminobutanoate + 2-Oxoglutarate → L-Glutamate + Succinic semialdehyde in the cytosol. 4-aminobutyrate transaminase (EC 2.6.1.19), encoded by WP_045775435.1.
- Acetyl-CoA + L-Glutamate → N-Acetyl-L-glutamate + CoA + H+ in the cytosol. N-acetylglutamate synthase (EC 2.3.1.1), encoded by WP_045775377.1.
- N-Acetyl-L-glutamate + ATP → N-Acetyl-L-glutamyl 5-phosphate + ADP in the cytosol. Acetylglutamate kinase (EC 2.7.2.8), no gene assigned.
- N-Acetyl-L-glutamate 5-semialdehyde + NADP+ + Phosphate ⇌ N-Acetyl-L-glutamyl 5-phosphate + H+ + NADPH in the cytosol. N-acetyl-g-glutamyl-phosphate reductase (EC 1.2.1.38), no gene assigned.
- N2-Acetyl-L-ornithine + 2-Oxoglutarate ⇌ N-Acetyl-L-glutamate 5-semialdehyde + L-Glutamate in the cytosol. Acetylornithine transaminase (EC 2.6.1.11), encoded by WP_045775435.1.
- N-Acetyl-L-glutamate 5-semialdehyde + H2O → Acetate + L-Glutamate 5-semialdehyde in the cytosol. N-acetylornithine deacetylase, encoded by WP_045775008.1 or WP_052711659.1.
- L-Glutamate 5-semialdehyde → 1-Pyrroline-5-carboxylate + H+ + H2O in the cytosol. L-glutamate 5-semialdehyde dehydratase (spontaneous), spontaneous (no gene).
- 1-Pyrroline-5-carboxylate + 2 H+ + NADPH → NADP+ + L-Proline in the cytosol. Pyrroline-5-carboxylate reductase (EC 1.5.1.2), encoded by WP_045776215.1.
- ATP + L-Glutamate → ADP + L-Glutamate 5-phosphate in the cytosol. Glutamate 5-kinase (EC 2.7.2.11), no gene assigned.
- L-Glutamate 5-phosphate + H+ + NADPH → L-Glutamate 5-semialdehyde + NADP+ + Phosphate in the cytosol. Glutamate-5-semialdehyde dehydrogenase (EC 1.2.1.41), encoded by WP_084627632.1.
- H2O + NAD+ + Succinic semialdehyde → 2 H+ + NADH + Succinate in the cytosol. Succinate-semialdehyde dehydrogenase (NAD) (EC 1.2.1.24), encoded by WP_045774737.1.
- H2O + NADP+ + Succinic semialdehyde → 2 H+ + NADPH + Succinate in the cytosol. Succinate-semialdehyde dehydrogenase (NADP) (EC 1.2.1.79), encoded by WP_045774737.1.
- 2-Oxoglutarate + Ornithine → L-Glutamate + L-Glutamate 5-semialdehyde in the cytosol. Ornithine transaminase (EC 2.6.1.13), encoded by WP_045775435.1.
- S-Adenosyl-L-methionine + H+ → S-Adenosylmethioninamine + CO2 in the cytosol. Adenosylmethionine decarboxylase (EC 4.1.1.50), no gene assigned.
- H2O + L-Prolinylglycine → Glycine + L-Proline in the cytosol. Aminopeptidase (pro-gly), encoded by WP_045775841.1.
- L-Aspartate + ATP + L-Citrulline → AMP + N(omega)-(L-Arginino)succinate + H+ + Diphosphate in the cytosol. Argininosuccinate synthase (EC 6.3.4.5), no gene assigned.
- N(omega)-(L-Arginino)succinate ⇌ L-Arginine + Fumarate in the cytosol. Argininosuccinate lyase (EC 4.3.2.1), encoded by WP_045775154.1.

Subsystem: Arginine and proline metabolism